LPS core biosynthesis in Moellerella wisconsensis ATCC 35017

Class: Bacterial outer membrane biogenesis. Proteins placed by automatic annotation (unreviewed entries).

Member: ADP-glyceromanno-heptose 6-epimerase (EC 5.1.3.20). Genes: hldD (M992_0555, A0A0N0ZCC6)
  ADP-D-glycero-beta-D-manno-heptose = ADP-L-glycero-beta-D-manno-heptose [RHEA:17577]
Member: D-glycero-beta-D-manno-heptose 1-phosphate adenylyltransferase (EC 2.7.7.70); D-glycero-beta-D-manno-heptose-7-phosphate kinase (EC 2.7.1.167). Genes: hldE (M992_0122, A0A0N0ZCX8)
  D-glycero-beta-D-manno-heptose 1-phosphate + ATP + H(+) = ADP-D-glycero-beta-D-manno-heptose + diphosphate [RHEA:27465]
  D-glycero-beta-D-manno-heptose 7-phosphate + ATP = D-glycero-beta-D-manno-heptose 1,7-bisphosphate + ADP + H(+) [RHEA:27473]
Member: lipid IVA 3-deoxy-D-manno-octulosonic acid transferase (EC 2.4.99.12); (Kdo)-lipid IVA 3-deoxy-D-manno-octulosonic acid transferase (EC 2.4.99.13). Genes: M992_0559 (A0A0N0IBJ4)
  lipid IVA (E. coli) + CMP-3-deoxy-beta-D-manno-octulosonate = alpha-Kdo-(2->6)-lipid IVA (E. coli) + CMP + H(+) [RHEA:28066]
  alpha-Kdo-(2->6)-lipid IVA (E. coli) + CMP-3-deoxy-beta-D-manno-octulosonate = alpha-Kdo-(2->4)-alpha-Kdo-(2->6)-lipid IVA (E. coli) + CMP + H(+) [RHEA:28062]
Other members. Genes: M992_0564 (A0A0N0ZB69)
